DTDP-L-rhamnose biosynthesis in Hyphomicrobium nitrativorans NL23

Class: Carbohydrate biosynthesis. Proteins placed by automatic annotation (unreviewed entries).

Member: dTDP-4-dehydrorhamnose reductase (EC 1.1.1.133). Genes: W911_17065 (V5SID3)
  dTDP-beta-L-rhamnose + NADP(+) = dTDP-4-dehydro-beta-L-rhamnose + NADPH + H(+) [RHEA:21796]
